# Protein modification > S-glutathionylation

Organism: Solanum tuberosum
Source: MapMan bin assignment (Mercator4 v7, UniTato)

Protein modification > S-glutathionylation > glutaredoxin (53):
Soltu.DM.04G007830, LOC102582011, Soltu.DM.06G000970, Soltu.DM.01G007580, Soltu.DM.09G022950, Soltu.DM.02G016970, Soltu.DM.04G007990, Soltu.DM.04G007960, Soltu.DM.04G007980, Soltu.DM.10G004830, Sotub04g021480, Soltu.DM.11G023500, Soltu.DM.02G016960, Soltu.DM.06G015800, Soltu.DM.04G023000, Soltu.DM.04G007970, Soltu.DM.01G007550, Soltu.DM.04G007850, Soltu.DM.02G016950, Soltu.DM.02G034410, Soltu.DM.05G012360, Soltu.DM.06G000980, Soltu.DM.06G004540, Soltu.DM.05G021720, LOC102593665,
Soltu.DM.05G021710, Soltu.DM.04G008000, Soltu.DM.01G022320, Soltu.DM.10G003960, Soltu.DM.08G007220, Soltu.DM.09G023000, Soltu.DM.04G007840, Soltu.DM.04G007930, Soltu.DM.04G007900, Soltu.DM.09G023010, Soltu.DM.06G034090, Soltu.DM.01G022330, Soltu.DM.04G007890, Soltu.DM.09G022990, GRX1, Soltu.DM.04G023060, Soltu.DM.02G024470, Soltu.DM.03G026520, Soltu.DM.04G008010, Soltu.DM.11G023100, Soltu.DM.04G007920, Soltu.DM.04G007950, Soltu.DM.08G013150, Soltu.DM.07G020310, Soltu.DM.09G022980,
Soltu.DM.01G007570, Soltu.DM.02G033140, Sotub04g021470

Identifier: 18.8
Parent bin: Protein modification
Child terms with annotated genes: Protein modification > S-glutathionylation > glutaredoxin (53)
